# Cell wall organisation > cellulose > cellulose modification > class-B endo-1,4-beta-glucanase

Organism: Gossypium hirsutum
Source: MapMan bin assignment (PLAZA 5.0)

Genes assigned to this bin (7):
Gohir.A03G119400 Gohir.A05G275700 Gohir.A11G113300 Gohir.D01G142500 Gohir.D02G142800 Gohir.D05G277800 Gohir.D11G118400

Identifier: 21.1.3.1
Parent bin: Cell wall organisation > cellulose > cellulose modification
